Lus10032887.g targets
Linum usitatissimum, PlantRegMap

Targets with a motif in a conserved element (77):
Lus10027944.g, Lus10005226.g, Lus10024318.g, Lus10010176.g, Lus10039456.g, Lus10042094.g, Lus10025253.g, Lus10014021.g, Lus10001214.g, Lus10040599.g, Lus10017387.g, Lus10007899.g, Lus10010107.g, Lus10024942.g, Lus10035642.g, Lus10007532.g, Lus10035010.g, Lus10007529.g, Lus10036258.g, Lus10022199.g, Lus10012420.g, Lus10043196.g, Lus10009095.g, Lus10001213.g, Lus10014631.g,
Lus10005976.g, Lus10043076.g, Lus10037507.g, Lus10004770.g, Lus10008065.g, Lus10017790.g, Lus10024205.g, Lus10029585.g, Lus10015783.g, Lus10020499.g, Lus10011354.g, Lus10017426.g, Lus10022240.g, Lus10019547.g, Lus10001246.g, Lus10021670.g, Lus10010507.g, Lus10036538.g, Lus10041269.g, Lus10023252.g, Lus10010752.g, Lus10041287.g, Lus10001975.g, Lus10036448.g, Lus10002890.g,
Lus10028023.g, Lus10036894.g, Lus10027229.g, Lus10009067.g, Lus10017381.g, Lus10043113.g, Lus10042229.g, Lus10028183.g, Lus10015443.g, Lus10025482.g, Lus10028985.g, Lus10012464.g, Lus10037796.g, Lus10042884.g, Lus10037022.g, Lus10015858.g, Lus10036574.g, Lus10032496.g, Lus10010253.g, Lus10003979.g, Lus10001109.g, Lus10025964.g, Lus10002569.g, Lus10009766.g, Lus10005159.g,
Lus10012647.g, Lus10026082.g
